One subsystem of Gut microbiome atlas model msp_0018, a genome-scale metabolic model of Eisenbergiella massiliensis (metagenomic species pangenome msp_0018): 20 reactions.
The model file names no subsystems; reactions are grouped by the subsystem or pathway that their identifiers have in BiGG, VMH, KEGG or MetaCyc, so a group may be only a fragment of its pathway.

1. sn-Glycero-3-phosphocholine glycerophosphohydrolase, EC 3.1.4.2, 3.1.4.46
   H2O + Glycerophosphocholine -> Glycerol-3-phosphate + Choline  (cytosol)

2. sn-Glycerol-3-phosphate:(acceptor) 2-oxidoreductase, EC 1.1.99.5
   FAD + Glycerol-3-phosphate <-> Glycerone-phosphate + FADH2  (cytosol)

3. sn-Glycerol-3-phosphate:NAD+ 2-oxidoreductase, EC 1.1.1.8, 1.1.1.94, 1.1.1.261
   NADH + H+ + Glycerone-phosphate -> NAD + Glycerol-3-phosphate  (cytosol)

4. CTP:sn-glycerol-3-phosphate cytidylyltransferase, EC 2.7.7.39
   CTP + Glycerol-3-phosphate <-> PPi + CDPglycerol  (cytosol)

5. CDPdiacylglycerol:sn-glycerol-3-phosphate 3-phosphatidyltransferase, EC 2.7.8.5
   Glycerol-3-phosphate + CDP-diacylglycerol -> CMP + Phosphatidylglycerophosphate  (cytosol)

6. Phosphatidylglycerophosphate phosphohydrolase, EC 3.1.3.27
   H2O + Phosphatidylglycerophosphate -> Phosphate + H+ + Phosphatidylglycerol  (cytosol)

7. rxn06081, EC 2.7.8.-
   CDP-diacylglycerol + Phosphatidylglycerol -> CMP + Cardiolipin  (cytosol)

8. cardiolipin synthase, EC 2.7.8.-
   2 Phosphatidylglycerol <-> Glycerol + Cardiolipin  (cytosol)

9. sn-Glycerol-3-phosphate:NADP+ 2-oxidoreductase, EC 1.1.1.261, 1.1.1.94
   NADPH + H+ + Glycerone-phosphate -> NADP + Glycerol-3-phosphate  (cytosol)

10. sn-Glycero-3-phosphoethanolamine glycerophosphohydrolase, EC 3.1.4.2, 3.1.4.46
   H2O + Glycerophosphoethanolamine -> Glycerol-3-phosphate + Aminoethanol  (cytosol)

11. Ethanolamine ammonia-lyase, EC 4.3.1.7
   Aminoethanol -> NH3 + Acetaldehyde  (cytosol)

12. CTP:choline-phosphate cytidylyltransferase, EC 2.7.7.15
   CTP + Phosphocholine <-> PPi + CDPcholine  (cytosol)

13. CTP:phosphatidate cytidyltransferase, EC 2.7.7.41
   CTP + 1,2-diacyl-sn-glycerol 3-phosphate <-> PPi + CDP-diacylglycerol  (cytosol)

14. rxn06233, EC 1.1.1.101
   NADPH + H+ + Acylglycerone phosphate -> NADP + 1-Acyl-sn-glycerol 3-phosphate  (cytosol)

15. S-Adenosyl-L-methionine:ethanolamine-phosphate N-methyltransferase, EC 2.1.1.103
   S-Adenosyl-L-methionine + Phosphoethanolamine -> S-Adenosyl-homocysteine + H+ + N-Methylethanolamine phosphate  (cytosol)

16. S-Adenosyl-L-methionine:phosphodimethylethanolamine, EC 2.1.1.103
   S-Adenosyl-homocysteine + H+ + Phosphocholine -> S-Adenosyl-L-methionine + Phosphodimethylethanolamine  (cytosol)

17. S-Adenosyl-L-methionine:methylethanolamine phosphate, EC 2.1.1.103
   S-Adenosyl-L-methionine + N-Methylethanolamine phosphate -> S-Adenosyl-homocysteine + H+ + Phosphodimethylethanolamine  (cytosol)

18. S-Adenosyl-L-methionine:phosphatidyl-N-methylethanolamine, EC 2.1.1.71
   S-Adenosyl-homocysteine + H+ + Lecithin -> S-Adenosyl-L-methionine + Phosphatidyl-N-dimethylethanolamine  (cytosol)

19. S-Adenosyl-L-methionine:phosphatidylethanolamine N-methyltransferase, EC 2.1.1.17
   S-Adenosyl-L-methionine + Phosphatidylethanolamine -> S-Adenosyl-homocysteine + H+ + Phosphatidyl-N-methylethanolamine  (cytosol)

20. S-Adenosyl-L-methionine:phosphatidyl-N-methylethanolamine, EC 2.1.1.71
   S-Adenosyl-L-methionine + Phosphatidyl-N-methylethanolamine <-> S-Adenosyl-homocysteine + Phosphatidyl-N-dimethylethanolamine  (cytosol)

Subsystem: Glycerophospholipid metabolism